Galactose metabolism in Fulvimarina endophytica

Class: Carbohydrate metabolism. Proteins placed by automatic annotation (unreviewed entries).

Member: UDP-glucose 4-epimerase (EC 5.1.3.2). Genes: galE (DYI37_10430, A0A371X2I8)
  UDP-alpha-D-glucose = UDP-alpha-D-galactose [RHEA:22168]
